A KEGG organism pathway
Organism: Streptomyces griseofuscus (Prokaryotes > Bacteria > Actinomycetota > Streptomyces)
Derived from the reference map by orthology, which does not show that the pathway is active here.

[Reaction sequence 1]
(1) D-Fructose 6-phosphate <=> D-Mannose 6-phosphate. D-Mannose 6-phosphate <=> D-Fructose 6-phosphate (R00772, EC 5.3.1.8). Catalysed by mannose-6-phosphate isomerase: manA (HEP81_04792).
(2) D-Mannose 6-phosphate <=> D-Mannose 1-phosphate (R01818, EC 5.4.2.8). Catalysed by phosphomannomutase: HEP81_03055, HEP81_04789; mannose-1-phosphate guanylyltransferase / phosphomannomutase: HEP81_06411.
(3) D-Mannose 1-phosphate => GDP-mannose. GTP + D-Mannose 1-phosphate <=> Diphosphate + GDP-mannose (R00885, EC 2.7.7.13). Catalysed by mannose-1-phosphate guanylyltransferase: HEP81_04777; mannose-1-phosphate guanylyltransferase / phosphomannomutase: HEP81_06411.

[Further reactions]
  D-Fructose => D-Fructose 6-phosphate. ATP + D-Fructose <=> ADP + D-Fructose 6-phosphate (R00760, EC 2.7.1.4). Catalysed by fructokinase: HEP81_05831.
  D-Fructose 6-phosphate => D-Fructose 1,6-bisphosphate. ATP + D-Fructose 6-phosphate <=> ADP + D-Fructose 1,6-bisphosphate (R00756, EC 2.7.1.11). Catalysed by ATP-dependent phosphofructokinase / diphosphate-dependent phosphofructokinase: HEP81_02626, HEP81_05648, HEP81_06594.
  D-Fructose 1,6-bisphosphate => D-Fructose 6-phosphate. D-Fructose 1,6-bisphosphate + H2O <=> D-Fructose 6-phosphate + Orthophosphate (R00762, EC 3.1.3.11). Catalysed by fructose-1,6-bisphosphatase II: glpX (HEP81_02954).
  D-Fructose 6-phosphate <=> D-Fructose 1,6-bisphosphate. Diphosphate + D-Fructose 6-phosphate <=> Orthophosphate + D-Fructose 1,6-bisphosphate (R00764, EC 2.7.1.90). Catalysed by ATP-dependent phosphofructokinase / diphosphate-dependent phosphofructokinase: HEP81_02626, HEP81_05648, HEP81_06594.
  D-Fructose 1,6-bisphosphate <=> D-Glyceraldehyde 3-phosphate. D-Fructose 1,6-bisphosphate <=> Glycerone phosphate + D-Glyceraldehyde 3-phosphate (R01068, EC 4.1.2.13). Catalysed by fructose-bisphosphate aldolase, class II: HEP81_03688, HEP81_06845.
  D-Glyceraldehyde 3-phosphate <=> Glycerone phosphate (R01015, EC 5.3.1.1). Catalysed by triosephosphate isomerase (TIM): HEP81_05841.
  D-Fructose 1-phosphate <=> Glycerone phosphate + D-Glyceraldehyde (R02568, EC 4.1.2.13). Catalysed by fructose-bisphosphate aldolase, class II: HEP81_03688, HEP81_06845.
  D-Fructose 1-phosphate => D-Fructose 1,6-bisphosphate. ATP + D-Fructose 1-phosphate <=> ADP + D-Fructose 1,6-bisphosphate (R13203, EC 2.7.1.56). Catalysed by 1-phosphofructokinase: HEP81_07712.
  D-Fructose => D-Fructose 1-phosphate. Protein N(pi)-phospho-L-histidine + D-Fructose <=> Protein histidine + D-Fructose 1-phosphate (R03232, EC 2.7.1.202). Catalysed by fructose PTS system EIIBC or EIIC component: HEP81_07713.
  alpha-D-Glucose <=> D-Fructose (R00878, EC 5.3.1.5). Catalysed by xylose isomerase: xylA (HEP81_06742).
  D-Sorbitol => alpha-D-Glucose. D-Sorbitol + Oxygen <=> alpha-D-Glucose + Hydrogen peroxide (R11620, EC 1.1.3.41). Catalysed by alditol oxidase: HEP81_01873.
  L-Fuculose 1-phosphate => (S)-Lactaldehyde + Glycerone phosphate. L-Fuculose 1-phosphate <=> Glycerone phosphate + (S)-Lactaldehyde (R02262, EC 4.1.2.17). Catalysed by L-fuculose-phosphate aldolase: HEP81_05925.
  D-Allose 6-phosphate <=> D-Allulose 6-phosphate (R09030, EC 5.3.1.6). Catalysed by ribose 5-phosphate isomerase B: HEP81_05153.
  D-Mannitol 1-phosphate <=> Mannitol. D-Mannitol 1-phosphate + H2O <=> Mannitol + Orthophosphate (R02167, EC 3.1.3.22). Catalysed by mannitol-1-/sugar-/sorbitol-6-phosphatase: HEP81_05400, HEP81_06222.

[Compounds on the reference map, across all species]
D-Fructose 6-phosphate; D-Fructose; GDP-mannose; Glycerone phosphate; D-Glyceraldehyde 3-phosphate; D-Mannose; (S)-Lactate; L-Sorbose; alpha-D-Glucose; D-Mannose 6-phosphate; GDP-L-fucose; D-Fructose 1,6-bisphosphate; Mannitol; (S)-Lactaldehyde; Mannan; L-Rhamnose; D-Glyceraldehyde; D-Mannose 1-phosphate; D-Mannitol 1-phosphate; beta-D-Fructose 2,6-bisphosphate; D-Sorbitol; L-Rhamnulose; GDP-D-mannuronate; L-Fucose; D-Fructose 1-phosphate; Sorbitol 6-phosphate; L-Fuculose 1-phosphate; L-Rhamnulose 1-phosphate; GDP-4-dehydro-6-deoxy-D-mannose; Fructan; D-Allose; L-Fuconate; L-Fuculose; (Alginate)n; L-Rhamnonate; L-Rhamnofuranose; 1,4-beta-D-Mannan; Sorbose 1-phosphate; D-Allose 6-phosphate; GDP-6-deoxy-D-talose; L-Fucose 1-phosphate; L-Rhamnono-1,4-lactone; GDP-6-deoxy-D-mannose; beta-D-Fructose 2-phosphate; 2-Dehydro-3-deoxy-L-fuconate; 2-Dehydro-3-deoxy-L-rhamnonate; (beta-D-Mannuronate)n; Oligouronide with 4-deoxy-alpha-L-erythro-hex-4-enopyranuronosyl group; ADP-mannose; 2-(alpha-D-Mannosyl)-3-phosphoglycerate; 2-O-(alpha-D-Mannosyl)-D-glycerate; L-Fucono-1,5-lactone; D-Allulose 6-phosphate; 2,4-Diketo-3-deoxy-L-fuconate; beta-L-Fucopyranose

The pathway described above: Fructose and mannose metabolism - Streptomyces griseofuscus
KEGG pathway sgf00051
Class: Metabolism > Carbohydrate metabolism

[Modules complete in this genome]
  GDP-Man biosynthesis, Fru-6P => GDP-Man (M01000)

[Related pathways]
  Glycolysis / Gluconeogenesis; Galactose metabolism; Ascorbate and aldarate metabolism; Amino sugar and nucleotide sugar metabolism; Pyruvate metabolism
